Organism: Dyella choica. Proteins placed by automatic annotation (unreviewed entries).

Other members. Genes: phaC (EKH80_00625, A0A432MAH5), EKH80_00630 (A0A432MAI9)

Pathway: poly-(R)-3-hydroxybutanoate biosynthesis (biopolymer metabolism) in Dyella choica.
